pyrimidine salvage pathway

Organism: Eutrema salsugineum
Source: EsalsugineumCyc enzyme list, placed on PMN pathways by enzyme name (computationally predicted pathway/genome database)

Identifier: PWYQT-4445
Pathway class: Pyrimidine Nucleotide Biosynthesis
Linked pathways: 5-phospho-α-D-ribose 1-diphosphate -> PRPP biosynthesis; UMP -> UMP biosynthesis I

Summary (from the reference record of this pathway):
General background: Pyrimidine nucleotide are essential compounds required in a plethora of metabolic events that ensure normal growth, development and reproduction of plants [PMID 16669783]. As true for the nucleotides fabricated in the superpathway of purine nucleotides de novo biosynthesis I pyrimidines are produced in a energy consuming biosynthetic pathway (see UMP biosynthesis), hence plants have developed ways to recycle nucleosides and components in metabolic low-cost pathways such as in the pyrimidine salvage pathway (this pathway). It appears that a tight correlation exists in plants which connects pyrimidine de novo biosynthesis and salvage pathway in a coordinately regulated manner [PMID 15820655]. When cells are at rest the demand for nucleotides can be generally satisfied by reusing preformed nucleosides and bases through the corresponding salvage pathways. It has also been reported that in time of high requisition such as germination, pollen tube growth, flowering, and seed set the salvage pathway appears to be the preferred source for nucleotide production during the first few hours which only later on switches over to the de novo biosynthesis of pyrimidine nucleotides [PMID 14977572]. About the pathway: Uridine 5'-monophosphate (UMP) is the end product of the de novo biosynthesis. UMP can be recycled via two compounds involved in pyrimidine metabolism, i.e. the base uracil and the nucleoside uridine. Uracil is the only base that can be directly reused whereas pyrimidine nucleosides such as uridine and cytidine are restored to their corresponding nucleotides UMP and CMP, respectively [PMID 5075284]. The only enzyme that has been functionally characterized in the Arabidopsis pathway is the bi-functional uridine kinase/ uracil phosphoribosyltransferase (AtUK/UPRT1). The uridine kinase activity was found in the N-terminal region of the gene whereas the uracil phosphoribosyltransferase activity was located in the C-terminal region. The molecular function of UK, i.e. catalyzing the formation of uridine 5'-monophosphate (UMP) from uridine and adenine 5'-triphosphate (ATP) and UPRT, i.e. catalyzing the formation of UMP from uracil and phosphoribosyl-α-1-pyrophosphate (PRPP), respectively was confirmed in mutants and double mutants of E. coli [PMID 17143579]. It has been shown that certain enzymes involved in salvage pathways e.g. uracil phosphoribosyltransferase (UPRT) exist in small gene families in plants with the isoforms being differentially expressed either in the cytosol or plastids [PMID 15806101] [PMID 14593172]. The two other enzymes of the Arabidopsis pyrimidine salvage pathway, i.e. the pyrimidin specific 5'-nucleotidase (EC 3.1.3.5) and the uridine nucleosidase (EC 3.2.2.3) have not yet been cloned and remain to be characterized.

Steps:
1. uridine + H2O => D-ribofuranose + uracil (EC 3.2.2.3; URIDINE-NUCLEOSIDASE-RXN)
   enzyme: uridine nucleosidase, encoded by THHALV10016893M.G
   follows step 3
2. 5-phospho-α-D-ribose 1-diphosphate + uracil => diphosphate + UMP (EC 2.4.2.9; URACIL-PRIBOSYLTRANS-RXN)
   enzyme: uracil phosphoribosyltransferase, encoded by THHALV10010595M.G, THHALV10027737M.G, THHALV10015773M.G, THHALV10013448M.G, THHALV10004106M.G, THHALV10005624M.G, THHALV10025112M.G, THHALV10011455M.G
3. UMP + H2O => uridine + phosphate (EC 3.1.3.5; RXNQT-4150)
   no enzyme is linked to this step in the database
   follows step 4
4. uridine + GTP => H+ + UMP + GDP (EC 2.7.1.48; URKI-RXN)
   no enzyme is linked to this step in the database

Genes (9): THHALV10016893M.G, THHALV10010595M.G, THHALV10027737M.G, THHALV10015773M.G, THHALV10013448M.G, THHALV10004106M.G, THHALV10005624M.G, THHALV10025112M.G, THHALV10011455M.G
